Pathway: Exopolysaccharide biosynthesis - Pseudoduganella umbonata
KEGG pathway mum00543
Organism: Pseudoduganella umbonata (Prokaryotes > Bacteria > Betaproteobacteria > Pseudoduganella)
Genes are placed on KEGG's reference pathway by orthology. The organism may not use every step.
Class: Metabolism > Glycan biosynthesis and metabolism

Extracellular polysaccharides or exopolysaccharides (EPS) are diverse macromolecules synthesized by microorganisms and secreted into the surrounding environment. Major parts of biofilms for bacterial communities are formed by exopolysaccharides, such as colonic acid, alginate, Psl polysaccharide, poly-N-acetyl-glucosamine and vibrio polysaccharide. Other examples of EPSs include amylovoran and stewartan in plant-pathogenic bacteria, as well as industrially used xanthan.

Genes:
* cysE (FCL38_00250): serine O-acetyltransferase [K00640; EC 2.3.1.30]
* FCL38_09580: serine acetyltransferase [K00640; EC 2.3.1.30]
* FCL38_20560: serine acetyltransferase [K00640; EC 2.3.1.30]
* FCL38_28275: serine acetyltransferase [K00640; EC 2.3.1.30]
* FCL38_21680: glycosyltransferase family 2 protein [K16562; EC 2.4.-.-]
